Organism: Alkanindiges hydrocarboniclasticus. Proteins placed by automatic annotation (unreviewed entries).

Sub-pathway: heme O from protoheme
Step 1 of 1: heme o synthase (EC 2.5.1.141). Genes: cyoE (BKE30_08425, A0A1S8CU45)
  heme b + (2E,6E)-farnesyl diphosphate + H2O = Fe(II)-heme o + diphosphate [RHEA:28070]

Pathway: heme O biosynthesis (porphyrin-containing compound metabolism) in Alkanindiges hydrocarboniclasticus.
